Organism: Solanum tuberosum
Source: MapMan bin assignment (Mercator4 v7, UniTato)

1 (10):
Soltu.DM.01G029320, Soltu.DM.01G029340, Soltu.DM.01G029350, Soltu.DM.01G029380, Soltu.DM.01G029390, Soltu.DM.02G024780, Soltu.DM.04G035750, Soltu.DM.05G023620, Soltu.DM.09G028590, Soltu.DM.10G009850

MapMan bin: 26 > 11 > 4
Identifier: 26.11.4
Parent bin: External stimuli response > pathogen
Child terms with annotated genes: 26 > 11 > 4 > 1 (10)
